A KEGG organism pathway
Organism: Sinimarinibacterium sp. NLF-5-8 (Prokaryotes > Bacteria > other Gammaproteobacteria > Sinimarinibacterium)
Projected from a reference pathway through KEGG orthologs, so not all of it need apply to this organism.

Reaction sequence 1
1. L-Glutamate => gamma-L-Glutamyl-L-cysteine. ATP + L-Glutamate + L-Cysteine <=> ADP + Orthophosphate + gamma-L-Glutamyl-L-cysteine (R00894, EC 6.3.2.2). Catalysed by glutamate---cysteine ligase: gshA (GT972_04590).
2. gamma-L-Glutamyl-L-cysteine => Glutathione. ATP + gamma-L-Glutamyl-L-cysteine + Glycine <=> ADP + Orthophosphate + Glutathione (R00497, EC 6.3.2.3). Catalysed by glutathione synthase: gshB (GT972_04585).

Further reactions
NADPH + Glutathione disulfide => NADP+ + Glutathione. 2 Glutathione + NADP+ <=> Glutathione disulfide + NADPH + H+ (R00115, EC 1.8.1.7). Catalysed by glutathione reductase (NADPH): gorA (GT972_05625).
Glutathione => Glutathione disulfide. Hydrogen peroxide + 2 Glutathione <=> Glutathione disulfide + 2 H2O (R00274, EC 1.11.1.9). Catalysed by glutathione peroxidase: GT972_04370, GT972_06610.
Glutathione => Cys-Gly + L-Glutamate. Glutathione + H2O <=> Cys-Gly + L-Glutamate (R00494, EC 3.4.19.13). Catalysed by gamma-glutamyltranspeptidase / glutathione hydrolase: ggt (GT972_03385).
Cys-Gly => Glycine + L-Cysteine. Cys-Gly + H2O <=> L-Cysteine + Glycine (R00899, EC 3.4.11.1). Catalysed by leucyl aminopeptidase: GT972_07355.
Glutathione + L-Amino acid => (5-L-Glutamyl)-L-amino acid + Cys-Gly. Glutathione + L-Amino acid <=> Cys-Gly + (5-L-Glutamyl)-L-amino acid (R01262, EC 2.3.2.2). Catalysed by gamma-glutamyltranspeptidase / glutathione hydrolase: ggt.
RX + Glutathione => R-S-Glutathione. RX + Glutathione <=> Halide + R-S-Glutathione (R03522, EC 2.5.1.18). Catalysed by glutathione S-transferase: GT972_06480, GT972_09190, GT972_10185, GT972_13745, gstA (GT972_14580).
R-S-Glutathione => R-S-Cysteinylglycine + L-Glutamate. R-S-Glutathione + H2O <=> R-S-Cysteinylglycine + L-Glutamate (R03916, EC 2.3.2.2). Catalysed by gamma-glutamyltranspeptidase / glutathione hydrolase: ggt.
R-S-Cysteinylglycine => S-Substituted L-cysteine + Glycine. R-S-Cysteinylglycine + H2O <=> S-Substituted L-cysteine + Glycine (R04951, EC 3.4.11.1). Catalysed by leucyl aminopeptidase: GT972_07355.
NADP+ => NADPH. Isocitrate + NADP+ <=> 2-Oxoglutarate + CO2 + NADPH + H+ (R00267, EC 1.1.1.42). Catalysed by isocitrate dehydrogenase: GT972_08140.
Putrescine => Spermidine. S-Adenosylmethioninamine + Putrescine <=> 5'-Methylthioadenosine + Spermidine (R01920, EC 2.5.1.16). Catalysed by spermidine synthase: GT972_07455, speE (GT972_10030), GT972_11490.
Cadaverine => Aminopropylcadaverine. S-Adenosylmethioninamine + Cadaverine <=> 5'-Methylthioadenosine + Aminopropylcadaverine (R08359, EC 2.5.1.16). Catalysed by spermidine synthase: GT972_07455, speE, GT972_11490.

Name of this pathway: Glutathione metabolism - Sinimarinibacterium sp. NLF-5-8
KEGG pathway sini00480
Class: Metabolism > Metabolism of other amino acids

Modules complete in this genome
Glutathione biosynthesis, glutamate => glutathione (M00118)
